Organism: Gymnodraco acuticeps. Proteins placed by automatic annotation (unreviewed entries).

Member: alpha-1,3-mannosyl-glycoprotein 2-beta-N-acetylglucosaminyltransferase (EC 2.4.1.101). Genes: mgat1b (A0A6P8TB39), mgat1a (A0A6P8U7M0)
  N(4)-(alpha-D-Man-(1->3)-[alpha-D-Man-(1->3)-[alpha-D-Man-(1->6)]-alpha-D-Man-(1->6)]-beta-D-Man-(1->4)-beta-D-GlcNAc-(1->4)-beta-D-GlcNAc)-L-asparaginyl-[protein] (N-glucan mannose isomer 5A1,2) + UDP-N-acetyl-alpha-D-glucosamine = N(4)-{beta-D-GlcNAc-(1->2)-alpha-D-Man-(1->3)-[alpha-D-Man-(1->3)-[alpha-D-Man-(1->6)]-alpha-D-Man-(1->6)]-beta-D-Man-(1->4)-beta-D-GlcNAc-(1->4)-beta-D-GlcNAc}-L-asparaginyl-[protein] + UDP + H(+) [RHEA:11456]
Member: glycoprotein 6-alpha-L-fucosyltransferase (EC 2.4.1.68). Genes: fut8b (A0A6P8UUV8)
  N(4)-{beta-D-GlcNAc-(1->2)-alpha-D-Man-(1->3)-[beta-D-GlcNAc-(1->2)-alpha-D-Man-(1->6)]-beta-D-Man-(1->4)-beta-D-GlcNAc-(1->4)-beta-D-GlcNAc}-L-asparaginyl-[protein] + GDP-beta-L-fucose = an N(4)-{beta-D-GlcNAc-(1->2)-alpha-D-Man-(1->3)-[beta-D-GlcNAc-(1->2)-alpha-D-Man-(1->6)]-beta-D-Man-(1->4)-beta-D-GlcNAc-(1->4)-[alpha-L-Fuc-(1->6)]-beta-D-GlcNAc}-L-asparaginyl-[protein] + GDP + H(+) [RHEA:12985]
Member: UDP-N-acetylglucosamine--dolichyl-phosphate N-acetylglucosaminephosphotransferase (EC 2.7.8.15). Genes: dpagt1 (A0A6P8VYU6)
  a di-trans,poly-cis-dolichyl phosphate + UDP-N-acetyl-alpha-D-glucosamine = an N-acetyl-alpha-D-glucosaminyl-diphospho-di-trans,poly-cis-dolichol + UMP [RHEA:13289]
Member: dolichyldiphosphatase (EC 3.6.1.43). Genes: dolpp1 (A0A6P8T622)
  a di-trans,poly-cis-dolichyl diphosphate + H2O = a di-trans,poly-cis-dolichyl phosphate + phosphate + H(+) [RHEA:14385]
Member: xylosylprotein 4-beta-galactosyltransferase (EC 2.4.1.133). Genes: b4galt7 (A0A6P8WAU4)
  3-O-(beta-D-xylosyl)-L-seryl-[protein] + UDP-alpha-D-galactose = 3-O-(beta-D-galactosyl-(1->4)-beta-D-xylosyl)-L-seryl-[protein] + UDP + H(+) [RHEA:15297]
Member: N-acetylgalactosaminide beta-1,3-galactosyltransferase (EC 2.4.1.122). Genes: LOC117534397 (A0A6P8SU91), c1galt1a (A0A6P8UFK0), c1galt1b (A0A6P8UTP4)
  an N-acetyl-alpha-D-galactosaminyl derivative + UDP-alpha-D-galactose = a beta-D-galactosyl-(1->3)-N-acetyl-alpha-D-galactosaminyl derivative + UDP + H(+) [RHEA:15621]
Member: alpha-1,6-mannosyl-glycoprotein 6-beta-N-acetylglucosaminyltransferase (EC 2.4.1.155). Genes: LOC117532443 (A0A6P8SVL7), LOC117535395 (A0A6P8SXD2), LOC117538066 (A0A6P8T6X3), LOC117541541 (A0A6P8TKL5), LOC117545070 (A0A6P8U1L6)
  N(4)-{beta-D-GlcNAc-(1->2)-[beta-D-GlcNAc-(1->4)]-alpha-D-Man-(1->3)-[beta-D-GlcNAc-(1->2)-alpha-D-Man-(1->6)]-beta-D-Man-(1->4)-beta-D-GlcNAc-(1->4)-beta-D-GlcNAc}-L-asparaginyl-[protein] + UDP-N-acetyl-alpha-D-glucosamine = N(4)-{beta-D-GlcNAc-(1->2)-[beta-D-GlcNAc-(1->4)]-alpha-D-Man-(1->3)-[beta-D-GlcNAc-(1->2)-[beta-D-GlcNAc-(1->6)]-alpha-D-Man-(1->6)]-beta-D-Man-(1->4)-beta-D-GlcNAc-(1->4)-beta-D-GlcNAc}-L-asparaginyl-[protein] + UDP + H(+) [RHEA:16921]
Member: dolichyl-phosphate-mannose--protein mannosyltransferase (EC 2.4.1.109). Genes: pomt2 (A0A6P8VN84)
  a di-trans,poly-cis-dolichyl beta-D-mannosyl phosphate + L-seryl-[protein] = 3-O-(alpha-D-mannosyl)-L-seryl-[protein] + a di-trans,poly-cis-dolichyl phosphate + H(+) [RHEA:17377]
  a di-trans,poly-cis-dolichyl beta-D-mannosyl phosphate + L-threonyl-[protein] = 3-O-(alpha-D-mannosyl)-L-threonyl-[protein] + a di-trans,poly-cis-dolichyl phosphate + H(+) [RHEA:53396]
Member: N-acetyllactosamine synthase (EC 2.4.1.90). Genes: si:dkey-199f5.8 (A0A6P8TGU3), b4galt4 (A0A6P8TJR6), LOC117543588 (A0A6P8TU95), b4galt2 (A0A6P8VW56), LOC117558717 (A0A6P8VXK8)
  N-acetyl-D-glucosamine + UDP-alpha-D-galactose = beta-D-galactosyl-(1->4)-N-acetyl-D-glucosamine + UDP + H(+) [RHEA:17745]
Member: N-acetyllactosamine synthase (EC 2.4.1.90); neolactotriaosylceramide beta-1,4-galactosyltransferase (EC 2.4.1.275); beta-N-acetylglucosaminylglycopeptide beta-1,4-galactosyltransferase (EC 2.4.1.38). Genes: b4galt3 (A0A6P8UJ63)
  N-acetyl-D-glucosamine + UDP-alpha-D-galactose = beta-D-galactosyl-(1->4)-N-acetyl-D-glucosamine + UDP + H(+) [RHEA:17745]
  a beta-D-GlcNAc-(1->3)-beta-D-Gal-(1->4)-beta-D-Glc-(1<->1)-Cer(d18:1(4E)) + UDP-alpha-D-galactose = a neolactoside nLc4Cer(d18:1(4E)) + UDP + H(+) [RHEA:31499]
  an N-acetyl-beta-D-glucosaminyl derivative + UDP-alpha-D-galactose = a beta-D-galactosyl-(1->4)-N-acetyl-beta-D-glucosaminyl derivative + UDP + H(+) [RHEA:22932]
  a neolactoside IV(3)-beta-GlcNAc-nLc4Cer + UDP-alpha-D-galactose = a neolactoside nLc6Cer + UDP + H(+) [RHEA:62548]
  a beta-D-glucosylceramide + UDP-alpha-D-galactose = a beta-D-galactosyl-(1->4)-beta-D-glucosyl-(1<->1)-ceramide + UDP + H(+) [RHEA:62552]
Member: N-acetylglucosaminyl-proteoglycan 4-beta-glucuronosyltransferase (EC 2.4.1.225); glucuronosyl-N-acetylglucosaminyl-proteoglycan 4-alpha-N-acetylglucosaminyltransferase (EC 2.4.1.224). Genes: LOC117535645 (A0A6P8SYA4), LOC117537462 (A0A6P8TP45), LOC117542614 (A0A6P8TPX7), ext1c (A0A6P8UGZ5)
  3-O-{alpha-D-GlcNAc-[(1->4)-beta-D-GlcA-(1->4)-alpha-D-GlcNAc](n)-(1->4)-beta-D-GlcA-(1->3)-beta-D-Gal-(1->3)-beta-D-Gal-(1->4)-beta-D-Xyl}-L-seryl-[protein] + UDP-alpha-D-glucuronate = 3-O-{[(1->4)-beta-D-GlcA-(1->4)-alpha-D-GlcNAc](n+1)-(1->4)-beta-D-GlcA-(1->3)-beta-D-Gal-(1->3)-beta-D-Gal-(1->4)-beta-D-Xyl}-L-seryl-[protein] + UDP + H(+) [RHEA:20908]
  3-O-{[(1->4)-beta-D-GlcA-(1->4)-alpha-D-GlcNAc](n)-(1->4)-beta-D-GlcA-(1->3)-beta-D-Gal-(1->3)-beta-D-Gal-(1->4)-beta-D-Xyl}-L-seryl-[protein] + UDP-N-acetyl-alpha-D-glucosamine = 3-O-{alpha-D-GlcNAc-[(1->4)-beta-D-GlcA-(1->4)-alpha-D-GlcNAc](n)-(1->4)-beta-D-GlcA-(1->3)-beta-D-Gal-(1->3)-beta-D-Gal-(1->4)-beta-D-Xyl}-L-seryl-[protein] + UDP + H(+) [RHEA:16213]
Member: dolichyl-phosphate beta-D-mannosyltransferase (EC 2.4.1.83). Genes: dpm1 (A0A6P8UBZ0)
  a di-trans,poly-cis-dolichyl phosphate + GDP-alpha-D-mannose = a di-trans,poly-cis-dolichyl beta-D-mannosyl phosphate + GDP [RHEA:21184]
Member: dolichyl-diphosphooligosaccharide--protein glycotransferase (EC 2.4.99.18). Genes: LOC117532927 (A0A6P8SNU9), LOC117542569 (A0A6P8U553), stt3a (A0A6P8W500)
  a di-trans,poly-cis-dolichyl diphosphooligosaccharide + L-asparaginyl-[protein] = N(4)-(oligosaccharide-(1->4)-N-acetyl-beta-D-glucosaminyl-(1->4)-N-acetyl-beta-D-glucosaminyl)-L-asparaginyl-[protein] + a di-trans,poly-cis-dolichyl diphosphate + H(+) [RHEA:22980]
Member: galactosylgalactosylxylosylprotein 3-beta-glucuronosyltransferase (EC 2.4.1.135). Genes: b3gat3 (A0A6P8UJB9), LOC117551736 (A0A6P8UUP5), b3gat2 (A0A6P8V073)
  3-O-(beta-D-galactosyl-(1->3)-beta-D-galactosyl-(1->4)-beta-D-xylosyl)-L-seryl-[protein] + UDP-alpha-D-glucuronate = 3-O-(beta-D-GlcA-(1->3)-beta-D-Gal-(1->3)-beta-D-Gal-(1->4)-beta-D-Xyl)-L-seryl-[protein] + UDP + H(+) [RHEA:24168]
Member: GDP-Man:Man2GlcNAc2-PP-dolichol alpha-1,6-mannosyltransferase (EC 2.4.1.257); GDP-Man:Man1GlcNAc2-PP-dolichol alpha-1,3-mannosyltransferase (EC 2.4.1.132). Genes: alg2 (A0A6P8V1L4)
  an alpha-D-Man-(1->3)-beta-D-Man-(1->4)-beta-D-GlcNAc-(1->4)-alpha-D-GlcNAc-diphospho-di-trans,poly-cis-dolichol + GDP-alpha-D-mannose = an alpha-D-Man-(1->3)-[alpha-D-Man-(1->6)]-beta-D-Man-(1->4)-beta-D-GlcNAc-(1->4)-alpha-D-GlcNAc-diphospho-di-trans,poly-cis-dolichol + GDP + H(+) [RHEA:29519]
  a beta-D-Man-(1->4)-beta-D-GlcNAc-(1->4)-alpha-D-GlcNAc-diphospho-di-trans,poly-cis-dolichol + GDP-alpha-D-mannose = an alpha-D-Man-(1->3)-beta-D-Man-(1->4)-beta-D-GlcNAc-(1->4)-alpha-D-GlcNAc-diphospho-di-trans,poly-cis-dolichol + GDP + H(+) [RHEA:29515]
Member: GDP-Man:Man3GlcNAc2-PP-dolichol alpha-1,2-mannosyltransferase (EC 2.4.1.131). Genes: alg11 (A0A6P8U8G6)
  an alpha-D-Man-(1->3)-[alpha-D-Man-(1->6)]-beta-D-Man-(1->4)-beta-D-GlcNAc-(1->4)-alpha-D-GlcNAc-diphospho-di-trans,poly-cis-dolichol + 2 GDP-alpha-D-mannose = an alpha-D-Man-(1->2)-alpha-D-Man-(1->2)-alpha-D-Man-(1->3)-[alpha-D-Man-(1->6)]-beta-D-Man-(1->4)-beta-D-GlcNAc-(1->4)-alpha-D-GlcNAc-diphospho-di-trans,poly-cis-dolichol + 2 GDP + 2 H(+) [RHEA:29523]
Member: dolichyl-P-Man:Man5GlcNAc2-PP-dolichol alpha-1,3-mannosyltransferase (EC 2.4.1.258). Genes: LOC117532736 (A0A6P8SX01), alg3 (A0A6P8T3S4)
  an alpha-D-Man-(1->2)-alpha-D-Man-(1->2)-alpha-D-Man-(1->3)-[alpha-D-Man-(1->6)]-beta-D-Man-(1->4)-beta-D-GlcNAc-(1->4)-alpha-D-GlcNAc-diphospho-di-trans,poly-cis-dolichol + a di-trans,poly-cis-dolichyl beta-D-mannosyl phosphate = an alpha-D-Man-(1->2)-alpha-D-Man-(1->2)-alpha-D-Man-(1->3)-[alpha-D-Man-(1->3)-alpha-D-Man-(1->6)]-beta-D-Man-(1->4)-beta-D-GlcNAc-(1->4)-alpha-D-GlcNAc-diphospho-di-trans,poly-cis-dolichol + a di-trans,poly-cis-dolichyl phosphate + H(+) [RHEA:29527]
Member: dolichyl-P-Man:Man7GlcNAc2-PP-dolichol alpha-1,6-mannosyltransferase (EC 2.4.1.260). Genes: alg12 (A0A6P8WRQ5)
  an alpha-D-Man-(1->2)-alpha-D-Man-(1->2)-alpha-D-Man-(1->3)-[alpha-D-Man-(1->2)-alpha-D-Man-(1->3)-alpha-D-Man-(1->6)]-beta-D-Man-(1->4)-beta-D-GlcNAc-(1->4)-alpha-D-GlcNAc-diphospho-di-trans,poly-cis-dolichol + a di-trans,poly-cis-dolichyl beta-D-mannosyl phosphate = an alpha-D-Man-(1->2)-alpha-D-Man-(1->2)-alpha-D-Man-(1->3)-[alpha-D-Man-(1->2)-alpha-D-Man-(1->3)-[alpha-D-Man-(1->6)]-alpha-D-Man-(1->6)]-beta-D-Man-(1->4)-beta-D-GlcNAc-(1->4)-alpha-D-GlcNAc-diphospho-di-trans,poly-cis-dolichol + a di-trans,poly-cis-dolichyl phosphate + H(+) [RHEA:29535]
Member: dolichyl-P-Glc:Man9GlcNAc2-PP-dolichol alpha-1,3-glucosyltransferase (EC 2.4.1.267). Genes: alg6 (A0A6P8TQK2)
  an alpha-D-Man-(1->2)-alpha-D-Man-(1->2)-alpha-D-Man-(1->3)-[alpha-D-Man-(1->2)-alpha-D-Man-(1->3)-[alpha-D-Man-(1->2)-alpha-D-Man-(1->6)]-alpha-D-Man-(1->6)]-beta-D-Man-(1->4)-beta-D-GlcNAc-(1->4)-alpha-D-GlcNAc-diphospho-di-trans,poly-cis-dolichol + a di-trans,poly-cis-dolichyl beta-D-glucosyl phosphate = an alpha-D-Glc-(1->3)-alpha-D-Man-(1->2)-alpha-D-Man-(1->2)-alpha-D-Man-(1->3)-[alpha-D-Man-(1->2)-alpha-D-Man-(1->3)-[alpha-D-Man-(1->2)-alpha-D-Man-(1->6)]-alpha-D-Man-(1->6)]-beta-D-Man-(1->4)-beta-D-GlcNAc-(1->4)-alpha-D-GlcNAc-diphospho-di-trans,poly-cis-dolichol + a di-trans,poly-cis-dolichyl phosphate + H(+) [RHEA:30635]
Member: glucosylceramide beta-1,4-galactosyltransferase (EC 2.4.1.274). Genes: b4galt5 (A0A6P8THE9)
  a beta-D-glucosyl-(1<->1')-N-acylsphing-4-enine + UDP-alpha-D-galactose = a beta-D-Gal-(1->4)-beta-D-Glc-(1<->1)-Cer(d18:1(4E)) + UDP + H(+) [RHEA:31495]
Member: protein O-mannose beta-1,4-N-acetylglucosaminyltransferase (EC 2.4.1.312). Genes: pomgnt2 (A0A6P8VAZ9)
  3-O-(alpha-D-mannosyl)-L-threonyl-[protein] + UDP-N-acetyl-alpha-D-glucosamine = 3-O-(N-acetyl-beta-D-glucosaminyl-(1->4)-alpha-D-mannosyl)-L-threonyl-[protein] + UDP + H(+) [RHEA:37663]
Member. Genes: b4gat1 (A0A6P8V8E6)
  3-O-[beta-D-Xyl-(1->4)-Rib-ol-P-Rib-ol-P-3-beta-D-GalNAc-(1->3)-beta-D-GlcNAc-(1->4)-(O-6-P-alpha-D-Man)]-Thr-[protein] + UDP-alpha-D-glucuronate = 3-O-[beta-D-GlcA-(1->3)-beta-D-Xyl-(1->4)-Rib-ol-P-Rib-ol-P-3-beta-D-GalNAc-(1->3)-beta-D-GlcNAc-(1->4)-(O-6-P-alpha-D-Man)]-Thr-[protein] + UDP + H(+) [RHEA:46860]
Member: polypeptide N-acetylgalactosaminyltransferase (EC 2.4.1.41). Genes: galnt11 (A0A6P8STK3), galnt3 (A0A6P8T812), galnt6 (A0A6P8TKV3), galnt16 (A0A6P8TM85), galnt2 (A0A6P8URJ0), galnt14 (A0A6P8VN80), LOC117560326 (A0A6P8VQN1), LOC117560332 (A0A6P8W3R1)
  L-threonyl-[protein] + UDP-N-acetyl-alpha-D-galactosamine = a 3-O-[N-acetyl-alpha-D-galactosaminyl]-L-threonyl-[protein] + UDP + H(+) [RHEA:52424]
  L-seryl-[protein] + UDP-N-acetyl-alpha-D-galactosamine = a 3-O-[N-acetyl-alpha-D-galactosaminyl]-L-seryl-[protein] + UDP + H(+) [RHEA:23956]
Member: ditrans,polycis-polyprenyl diphosphate synthase [(2E,6E)-farnesyl diphosphate specific] (EC 2.5.1.87). Genes: nus1 (A0A6P8T1S3)
  n isopentenyl diphosphate + (2E,6E)-farnesyl diphosphate = a di-trans,poly-cis-polyprenyl diphosphate + n diphosphate [RHEA:53008]
Member: D-ribitol-5-phosphate cytidylyltransferase (EC 2.7.7.40). Genes: crppa (A0A6P8TT52)
  D-ribose 5-phosphate + CTP + H(+) = CDP-D-ribose + diphosphate [RHEA:53872]
  D-ribitol 5-phosphate + CTP + H(+) = CDP-L-ribitol + diphosphate [RHEA:12456]
  D-ribulose 5-phosphate + CTP + H(+) = CDP-D-ribulose + diphosphate [RHEA:53612]
Member. Genes: pomgnt1 (A0A6P8W490)
  3-O-(alpha-D-mannosyl)-L-threonyl-[protein] + UDP-N-acetyl-alpha-D-glucosamine = 3-O-(N-acetyl-beta-D-glucosaminyl-(1->2)-alpha-D-mannosyl)-L-threonyl-[protein] + UDP + H(+) [RHEA:54128]
Member. Genes: LOC117534106 (A0A6P8ST87), LOC117541211 (A0A6P8TZZ8)
  an N-acetyl-alpha-neuraminyl-(2->3)-beta-D-galactosyl-(1->4)-N-acetyl-beta-D-glucosaminyl derivative + GDP-beta-L-fucose = an alpha-Neu5Ac-(2->3)-beta-D-Gal-(1->4)-[alpha-L-Fuc-(1->3)]-beta-D-GlcNAc derivative + GDP + H(+) [RHEA:56076]
Member: 4-galactosyl-N-acetylglucosaminide 3-alpha-L-fucosyltransferase (EC 2.4.1.152). Genes: LOC117563028 (A0A6P8WCZ8)
  an N-acetyl-alpha-neuraminyl-(2->3)-beta-D-galactosyl-(1->4)-N-acetyl-beta-D-glucosaminyl derivative + GDP-beta-L-fucose = an alpha-Neu5Ac-(2->3)-beta-D-Gal-(1->4)-[alpha-L-Fuc-(1->3)]-beta-D-GlcNAc derivative + GDP + H(+) [RHEA:56076]
  a beta-D-galactosyl-(1->4)-N-acetyl-beta-D-glucosaminyl derivative + GDP-beta-L-fucose = a beta-D-galactosyl-(1->4)-[alpha-L-fucosyl-(1->3)]-N-acetyl-beta-D-glucosaminyl derivative + GDP + H(+) [RHEA:14257]
  a neolactoside nLc4Cer + GDP-beta-L-fucose = a neolactoside III(3)-alpha-Fuc-nLc4Cer + GDP + H(+) [RHEA:48376]
  an alpha-Neu5Ac-(2->3)-beta-D-Gal-(1->4)-beta-D-GlcNAc-(1->3)-beta-D-Gal-(1->4)-beta-D-GlcNAc derivative + GDP-beta-L-fucose = an alpha-Neu5Ac-(2->3)-beta-D-Gal-(1->4)-beta-D-GlcNAc-(1->3)-beta-D-Gal-(1->4)-[alpha-L-Fuc-(1->3)]-beta-D-GlcNAc derivative + GDP + H(+) [RHEA:68044]
  alpha-N-glycoloylneuraminosyl-(2->3)-beta-D-galactosyl-(1->4)-N-acetyl-beta-D-glucosaminyl-(1->3)-beta-D-galactosyl-(1->4)-N-acetyl-beta-D-glucosaminyl-(1->3)-beta-D-galactosyl-(1->4)-beta-D-glucosyl-(1<->1')-ceramide + GDP-beta-L-fucose = alpha-N-glycoloylneuraminosyl-(2->3)-beta-D-galactosyl-(1->4)-N-acetyl-beta-D-glucosaminyl-(1->3)-beta-D-galactosyl-(1->4)-[alpha-L-fucosyl-(1->3)]-N-acetyl-beta-D-glucosaminyl-(1->3)-beta-D-galactosyl-(1->4)-beta-D-glucosyl-(1<->1')-ceramide + GDP + H(+) [RHEA:48388]
  an alpha-L-Fuc-(1->2)-beta-D-Gal-(1->4)-beta-D-GlcNAc derivative + GDP-beta-L-fucose = an alpha-L-Fuc-(1->2)-beta-D-Gal-(1->4)-[alpha-L-Fuc-(1->3)]-beta-D-GlcNAc derivative + GDP + H(+) [RHEA:77191]
  beta-D-Gal-(1->4)-beta-D-GlcNAc-(1->3)-beta-D-Gal-(1->4)-D-Glc + GDP-beta-L-fucose = beta-D-Gal-(1->4)-[alpha-L-Fuc-(1->3)]-beta-D-GlcNAc-(1->3)-beta-D-Gal-(1->4)-D-Glc + GDP + H(+) [RHEA:77187]
  alpha-D-galactosyl-(1->3)-beta-D-galactosyl-(1->4)-N-acetyl-beta-D-glucosaminyl-(1->3)-beta-D-galactosyl-(1->4)-beta-D-glucosyl-(1<->1')-ceramide + GDP-beta-L-fucose = a neolactoside IV(3)-alpha-Gal,III(3)-alpha-Fuc-nLc4Cer + GDP + H(+) [RHEA:48380]
Member: 4-galactosyl-N-acetylglucosaminide 3-alpha-L-fucosyltransferase (EC 2.4.1.152). Genes: fut9a (A0A6P8TH34)
  an N-acetyl-alpha-neuraminyl-(2->3)-beta-D-galactosyl-(1->4)-N-acetyl-beta-D-glucosaminyl derivative + GDP-beta-L-fucose = an alpha-Neu5Ac-(2->3)-beta-D-Gal-(1->4)-[alpha-L-Fuc-(1->3)]-beta-D-GlcNAc derivative + GDP + H(+) [RHEA:56076]
  a beta-D-galactosyl-(1->4)-N-acetyl-beta-D-glucosaminyl derivative + GDP-beta-L-fucose = a beta-D-galactosyl-(1->4)-[alpha-L-fucosyl-(1->3)]-N-acetyl-beta-D-glucosaminyl derivative + GDP + H(+) [RHEA:14257]
  a neolactoside nLc4Cer + GDP-beta-L-fucose = a neolactoside III(3)-alpha-Fuc-nLc4Cer + GDP + H(+) [RHEA:48376]
  an alpha-Neu5Ac-(2->3)-beta-D-Gal-(1->4)-beta-D-GlcNAc-(1->3)-beta-D-Gal-(1->4)-beta-D-GlcNAc derivative + GDP-beta-L-fucose = an alpha-Neu5Ac-(2->3)-beta-D-Gal-(1->4)-beta-D-GlcNAc-(1->3)-beta-D-Gal-(1->4)-[alpha-L-Fuc-(1->3)]-beta-D-GlcNAc derivative + GDP + H(+) [RHEA:68044]
  an alpha-L-Fuc-(1->2)-beta-D-Gal-(1->4)-beta-D-GlcNAc derivative + GDP-beta-L-fucose = an alpha-L-Fuc-(1->2)-beta-D-Gal-(1->4)-[alpha-L-Fuc-(1->3)]-beta-D-GlcNAc derivative + GDP + H(+) [RHEA:77191]
  alpha-N-glycoloylneuraminosyl-(2->3)-beta-D-galactosyl-(1->4)-N-acetyl-beta-D-glucosaminyl-(1->3)-beta-D-galactosyl-(1->4)-N-acetyl-beta-D-glucosaminyl-(1->3)-beta-D-galactosyl-(1->4)-beta-D-glucosyl-(1<->1')-ceramide + GDP-beta-L-fucose = alpha-N-glycoloylneuraminosyl-(2->3)-beta-D-galactosyl-(1->4)-N-acetyl-beta-D-glucosaminyl-(1->3)-beta-D-galactosyl-(1->4)-[alpha-L-fucosyl-(1->3)]-N-acetyl-beta-D-glucosaminyl-(1->3)-beta-D-galactosyl-(1->4)-beta-D-glucosyl-(1<->1')-ceramide + GDP + H(+) [RHEA:48388]
  alpha-D-galactosyl-(1->3)-beta-D-galactosyl-(1->4)-N-acetyl-beta-D-glucosaminyl-(1->3)-beta-D-galactosyl-(1->4)-beta-D-glucosyl-(1<->1')-ceramide + GDP-beta-L-fucose = a neolactoside IV(3)-alpha-Gal,III(3)-alpha-Fuc-nLc4Cer + GDP + H(+) [RHEA:48380]
  beta-D-Gal-(1->4)-beta-D-GlcNAc-(1->3)-beta-D-Gal-(1->4)-D-Glc + GDP-beta-L-fucose = beta-D-Gal-(1->4)-[alpha-L-Fuc-(1->3)]-beta-D-GlcNAc-(1->3)-beta-D-Gal-(1->4)-D-Glc + GDP + H(+) [RHEA:77187]
Member: 4-galactosyl-N-acetylglucosaminide 3-alpha-L-fucosyltransferase (EC 2.4.1.152). Genes: LOC117540609 (A0A6P8TH25)
  an N-acetyl-alpha-neuraminyl-(2->3)-beta-D-galactosyl-(1->4)-N-acetyl-beta-D-glucosaminyl derivative + GDP-beta-L-fucose = an alpha-Neu5Ac-(2->3)-beta-D-Gal-(1->4)-[alpha-L-Fuc-(1->3)]-beta-D-GlcNAc derivative + GDP + H(+) [RHEA:56076]
  a beta-D-galactosyl-(1->4)-N-acetyl-beta-D-glucosaminyl derivative + GDP-beta-L-fucose = a beta-D-galactosyl-(1->4)-[alpha-L-fucosyl-(1->3)]-N-acetyl-beta-D-glucosaminyl derivative + GDP + H(+) [RHEA:14257]
  an alpha-Neu5Ac-(2->3)-beta-D-Gal-(1->4)-beta-D-GlcNAc-(1->3)-beta-D-Gal-(1->4)-beta-D-GlcNAc derivative + GDP-beta-L-fucose = an alpha-Neu5Ac-(2->3)-beta-D-Gal-(1->4)-beta-D-GlcNAc-(1->3)-beta-D-Gal-(1->4)-[alpha-L-Fuc-(1->3)]-beta-D-GlcNAc derivative + GDP + H(+) [RHEA:68044]
  a neolactoside nLc4Cer + GDP-beta-L-fucose = a neolactoside III(3)-alpha-Fuc-nLc4Cer + GDP + H(+) [RHEA:48376]
  alpha-D-galactosyl-(1->3)-beta-D-galactosyl-(1->4)-N-acetyl-beta-D-glucosaminyl-(1->3)-beta-D-galactosyl-(1->4)-beta-D-glucosyl-(1<->1')-ceramide + GDP-beta-L-fucose = a neolactoside IV(3)-alpha-Gal,III(3)-alpha-Fuc-nLc4Cer + GDP + H(+) [RHEA:48380]
  alpha-N-glycoloylneuraminosyl-(2->3)-beta-D-galactosyl-(1->4)-N-acetyl-beta-D-glucosaminyl-(1->3)-beta-D-galactosyl-(1->4)-N-acetyl-beta-D-glucosaminyl-(1->3)-beta-D-galactosyl-(1->4)-beta-D-glucosyl-(1<->1')-ceramide + GDP-beta-L-fucose = alpha-N-glycoloylneuraminosyl-(2->3)-beta-D-galactosyl-(1->4)-N-acetyl-beta-D-glucosaminyl-(1->3)-beta-D-galactosyl-(1->4)-[alpha-L-fucosyl-(1->3)]-N-acetyl-beta-D-glucosaminyl-(1->3)-beta-D-galactosyl-(1->4)-beta-D-glucosyl-(1<->1')-ceramide + GDP + H(+) [RHEA:48388]
  an alpha-L-Fuc-(1->2)-beta-D-Gal-(1->4)-beta-D-GlcNAc derivative + GDP-beta-L-fucose = an alpha-L-Fuc-(1->2)-beta-D-Gal-(1->4)-[alpha-L-Fuc-(1->3)]-beta-D-GlcNAc derivative + GDP + H(+) [RHEA:77191]
  beta-D-Gal-(1->4)-beta-D-GlcNAc-(1->3)-beta-D-Gal-(1->4)-D-Glc + GDP-beta-L-fucose = beta-D-Gal-(1->4)-[alpha-L-Fuc-(1->3)]-beta-D-GlcNAc-(1->3)-beta-D-Gal-(1->4)-D-Glc + GDP + H(+) [RHEA:77187]
Member: 4-galactosyl-N-acetylglucosaminide 3-alpha-L-fucosyltransferase (EC 2.4.1.152). Genes: LOC117563028 (A0A6P8W0E0)
  an N-acetyl-alpha-neuraminyl-(2->3)-beta-D-galactosyl-(1->4)-N-acetyl-beta-D-glucosaminyl derivative + GDP-beta-L-fucose = an alpha-Neu5Ac-(2->3)-beta-D-Gal-(1->4)-[alpha-L-Fuc-(1->3)]-beta-D-GlcNAc derivative + GDP + H(+) [RHEA:56076]
  a beta-D-galactosyl-(1->4)-N-acetyl-beta-D-glucosaminyl derivative + GDP-beta-L-fucose = a beta-D-galactosyl-(1->4)-[alpha-L-fucosyl-(1->3)]-N-acetyl-beta-D-glucosaminyl derivative + GDP + H(+) [RHEA:14257]
  an alpha-Neu5Ac-(2->3)-beta-D-Gal-(1->4)-beta-D-GlcNAc-(1->3)-beta-D-Gal-(1->4)-beta-D-GlcNAc derivative + GDP-beta-L-fucose = an alpha-Neu5Ac-(2->3)-beta-D-Gal-(1->4)-beta-D-GlcNAc-(1->3)-beta-D-Gal-(1->4)-[alpha-L-Fuc-(1->3)]-beta-D-GlcNAc derivative + GDP + H(+) [RHEA:68044]
  a neolactoside nLc4Cer + GDP-beta-L-fucose = a neolactoside III(3)-alpha-Fuc-nLc4Cer + GDP + H(+) [RHEA:48376]
  alpha-N-glycoloylneuraminosyl-(2->3)-beta-D-galactosyl-(1->4)-N-acetyl-beta-D-glucosaminyl-(1->3)-beta-D-galactosyl-(1->4)-N-acetyl-beta-D-glucosaminyl-(1->3)-beta-D-galactosyl-(1->4)-beta-D-glucosyl-(1<->1')-ceramide + GDP-beta-L-fucose = alpha-N-glycoloylneuraminosyl-(2->3)-beta-D-galactosyl-(1->4)-N-acetyl-beta-D-glucosaminyl-(1->3)-beta-D-galactosyl-(1->4)-[alpha-L-fucosyl-(1->3)]-N-acetyl-beta-D-glucosaminyl-(1->3)-beta-D-galactosyl-(1->4)-beta-D-glucosyl-(1<->1')-ceramide + GDP + H(+) [RHEA:48388]
  alpha-D-galactosyl-(1->3)-beta-D-galactosyl-(1->4)-N-acetyl-beta-D-glucosaminyl-(1->3)-beta-D-galactosyl-(1->4)-beta-D-glucosyl-(1<->1')-ceramide + GDP-beta-L-fucose = a neolactoside IV(3)-alpha-Gal,III(3)-alpha-Fuc-nLc4Cer + GDP + H(+) [RHEA:48380]
  an alpha-L-Fuc-(1->2)-beta-D-Gal-(1->4)-beta-D-GlcNAc derivative + GDP-beta-L-fucose = an alpha-L-Fuc-(1->2)-beta-D-Gal-(1->4)-[alpha-L-Fuc-(1->3)]-beta-D-GlcNAc derivative + GDP + H(+) [RHEA:77191]
  beta-D-Gal-(1->4)-beta-D-GlcNAc-(1->3)-beta-D-Gal-(1->4)-D-Glc + GDP-beta-L-fucose = beta-D-Gal-(1->4)-[alpha-L-Fuc-(1->3)]-beta-D-GlcNAc-(1->3)-beta-D-Gal-(1->4)-D-Glc + GDP + H(+) [RHEA:77187]
Member: 4-galactosyl-N-acetylglucosaminide 3-alpha-L-fucosyltransferase (EC 2.4.1.152). Genes: LOC117563051 (A0A6P8W0F5)
  an N-acetyl-alpha-neuraminyl-(2->3)-beta-D-galactosyl-(1->4)-N-acetyl-beta-D-glucosaminyl derivative + GDP-beta-L-fucose = an alpha-Neu5Ac-(2->3)-beta-D-Gal-(1->4)-[alpha-L-Fuc-(1->3)]-beta-D-GlcNAc derivative + GDP + H(+) [RHEA:56076]
  a beta-D-galactosyl-(1->4)-N-acetyl-beta-D-glucosaminyl derivative + GDP-beta-L-fucose = a beta-D-galactosyl-(1->4)-[alpha-L-fucosyl-(1->3)]-N-acetyl-beta-D-glucosaminyl derivative + GDP + H(+) [RHEA:14257]
  an alpha-Neu5Ac-(2->3)-beta-D-Gal-(1->4)-beta-D-GlcNAc-(1->3)-beta-D-Gal-(1->4)-beta-D-GlcNAc derivative + GDP-beta-L-fucose = an alpha-Neu5Ac-(2->3)-beta-D-Gal-(1->4)-beta-D-GlcNAc-(1->3)-beta-D-Gal-(1->4)-[alpha-L-Fuc-(1->3)]-beta-D-GlcNAc derivative + GDP + H(+) [RHEA:68044]
  a neolactoside nLc4Cer + GDP-beta-L-fucose = a neolactoside III(3)-alpha-Fuc-nLc4Cer + GDP + H(+) [RHEA:48376]
  an alpha-L-Fuc-(1->2)-beta-D-Gal-(1->4)-beta-D-GlcNAc derivative + GDP-beta-L-fucose = an alpha-L-Fuc-(1->2)-beta-D-Gal-(1->4)-[alpha-L-Fuc-(1->3)]-beta-D-GlcNAc derivative + GDP + H(+) [RHEA:77191]
  beta-D-Gal-(1->4)-beta-D-GlcNAc-(1->3)-beta-D-Gal-(1->4)-D-Glc + GDP-beta-L-fucose = beta-D-Gal-(1->4)-[alpha-L-Fuc-(1->3)]-beta-D-GlcNAc-(1->3)-beta-D-Gal-(1->4)-D-Glc + GDP + H(+) [RHEA:77187]
  alpha-D-galactosyl-(1->3)-beta-D-galactosyl-(1->4)-N-acetyl-beta-D-glucosaminyl-(1->3)-beta-D-galactosyl-(1->4)-beta-D-glucosyl-(1<->1')-ceramide + GDP-beta-L-fucose = a neolactoside IV(3)-alpha-Gal,III(3)-alpha-Fuc-nLc4Cer + GDP + H(+) [RHEA:48380]
  alpha-N-glycoloylneuraminosyl-(2->3)-beta-D-galactosyl-(1->4)-N-acetyl-beta-D-glucosaminyl-(1->3)-beta-D-galactosyl-(1->4)-N-acetyl-beta-D-glucosaminyl-(1->3)-beta-D-galactosyl-(1->4)-beta-D-glucosyl-(1<->1')-ceramide + GDP-beta-L-fucose = alpha-N-glycoloylneuraminosyl-(2->3)-beta-D-galactosyl-(1->4)-N-acetyl-beta-D-glucosaminyl-(1->3)-beta-D-galactosyl-(1->4)-[alpha-L-fucosyl-(1->3)]-N-acetyl-beta-D-glucosaminyl-(1->3)-beta-D-galactosyl-(1->4)-beta-D-glucosyl-(1<->1')-ceramide + GDP + H(+) [RHEA:48388]
Member. Genes: uggt1 (A0A6P8TH10), uggt2 (A0A6P8TY48)
  N(4)-(alpha-D-Man-(1->2)-alpha-D-Man-(1->2)-alpha-D-Man-(1->3)-[alpha-D-Man-(1->2)-alpha-D-Man-(1->3)-[alpha-D-Man-(1->2)-alpha-D-Man-(1->6)]-alpha-D-Man-(1->6)]-beta-D-Man-(1->4)-beta-D-GlcNAc-(1->4)-beta-D-GlcNAc)-L-asparaginyl-[protein] (N-glucan mannose isomer 9A1,2,3B1,2,3) + UDP-alpha-D-glucose = N(4)-(alpha-D-Glc-(1->3)-alpha-D-Man-(1->2)-alpha-D-Man-(1->2)-alpha-D-Man-(1->3)-[alpha-D-Man-(1->2)-alpha-D-Man-(1->3)-[alpha-D-Man-(1->2)-alpha-D-Man-(1->6)]-alpha-D-Man-(1->6)]-beta-D-Man-(1->4)-beta-D-GlcNAc-(1->4)-beta-D-GlcNAc)-L-asparaginyl-[protein] + UDP + H(+) [RHEA:61304]
Member: peptide-O-fucosyltransferase (EC 2.4.1.221). Genes: pofut1 (A0A6P8TRR2), fut11 (A0A6P8VP13)
  L-seryl-[protein] + GDP-beta-L-fucose = 3-O-(alpha-L-fucosyl)-L-seryl-[protein] + GDP + H(+) [RHEA:63644]
  L-threonyl-[protein] + GDP-beta-L-fucose = 3-O-(alpha-L-fucosyl)-L-threonyl-[protein] + GDP + H(+) [RHEA:70491]
Member: peptide-O-fucosyltransferase (EC 2.4.1.221); 4-galactosyl-N-acetylglucosaminide 3-alpha-L-fucosyltransferase (EC 2.4.1.152). Genes: LOC117554867 (A0A6P8V512)
  L-seryl-[protein] + GDP-beta-L-fucose = 3-O-(alpha-L-fucosyl)-L-seryl-[protein] + GDP + H(+) [RHEA:63644]
  L-threonyl-[protein] + GDP-beta-L-fucose = 3-O-(alpha-L-fucosyl)-L-threonyl-[protein] + GDP + H(+) [RHEA:70491]
  an N-acetyl-alpha-neuraminyl-(2->3)-beta-D-galactosyl-(1->4)-N-acetyl-beta-D-glucosaminyl derivative + GDP-beta-L-fucose = an alpha-Neu5Ac-(2->3)-beta-D-Gal-(1->4)-[alpha-L-Fuc-(1->3)]-beta-D-GlcNAc derivative + GDP + H(+) [RHEA:56076]
  a beta-D-galactosyl-(1->4)-N-acetyl-beta-D-glucosaminyl derivative + GDP-beta-L-fucose = a beta-D-galactosyl-(1->4)-[alpha-L-fucosyl-(1->3)]-N-acetyl-beta-D-glucosaminyl derivative + GDP + H(+) [RHEA:14257]
  an alpha-Neu5Ac-(2->3)-beta-D-Gal-(1->4)-beta-D-GlcNAc-(1->3)-beta-D-Gal-(1->4)-beta-D-GlcNAc derivative + GDP-beta-L-fucose = an alpha-Neu5Ac-(2->3)-beta-D-Gal-(1->4)-beta-D-GlcNAc-(1->3)-beta-D-Gal-(1->4)-[alpha-L-Fuc-(1->3)]-beta-D-GlcNAc derivative + GDP + H(+) [RHEA:68044]
  an alpha-Neu5Ac-(2->3)-beta-D-Gal-(1->4)-beta-D-GlcNAc6S derivative + GDP-beta-L-fucose = an alpha-Neu5Ac-(2->3)-beta-D-Gal-(1->4)-[alpha-L-Fuc-(1->3)]-beta-D-GlcNAc6S derivative + GDP + H(+) [RHEA:62004]
Member: polyprenal reductase (EC 1.3.1.94); 3-oxo-5alpha-steroid 4-dehydrogenase (NADP(+)) (EC 1.3.1.22). Genes: srd5a3 (A0A6P8V7F3)
  a di-trans,poly-cis-dolichal + NADP(+) = a di-trans,poly-cis-polyprenal + NADPH + H(+) [RHEA:80727]
  androst-4-ene-3,17-dione + NADPH + H(+) = 5alpha-androstan-3,17-dione + NADP(+) [RHEA:50816]
  a 3-oxo-5alpha-steroid + NADP(+) = a 3-oxo-Delta(4)-steroid + NADPH + H(+) [RHEA:54384]
  17beta-hydroxy-5alpha-androstan-3-one + NADP(+) = testosterone + NADPH + H(+) [RHEA:50820]
Other members. Genes: ddost (A0A6P8SNW1), LOC117532967 (A0A6P8SP85), alg9 (A0A6P8SY77), galnt18b (A0A6P8SZY3), rpn2 (A0A6P8T5J7), LOC117541383 (A0A6P8TK46), rpn1 (A0A6P8TV83), tmtc4 (A0A6P8TYQ7), dpm3 (A0A6P8U527), tmtc3 (A0A6P8U651), LOC117547925 (A0A6P8UCP2), tmtc1 (A0A6P8UMT5), tmtc2b (A0A6P8URD7), LOC117550771 (A0A6P8URE2), LOC117550797 (A0A6P8URV4), LOC117550846 (A0A6P8V275), LOC117550860 (A0A6P8V294), LOC117554352 (A0A6P8V335), LOC117553230 (A0A6P8V7H9), dpm2 (A0A6P8V9X6), dad1 (A0A6P8VCT0), galnt13 (A0A6P8VDC6), LOC117556859 (A0A6P8VDJ9), galnt1 (A0A6P8VDN3), ogt.1 (A0A6P8VDX5), ostc (A0A6P8VSI0), tusc3 (A0A6P8VTZ9), galnt7 (A0A6P8VXF4), poc1bl (A0A6P8VZZ3), LOC117559176 (A0A6P8W0W4), mgat2 (A0A6P8WAI2), LOC117562209 (A0A6P8WF87), galnt17 (A0A6P8WG61), galnt12 (A0A6P8WH58), b4galt2 (A0A6P8WQJ1), LOC117563001 (A0A6P8XA43)

Pathway: protein glycosylation (protein modification) in Gymnodraco acuticeps.
